# Pentose phosphate pathway - Staphylococcus warneri
KEGG pathway swa00030
Organism: Staphylococcus warneri (Prokaryotes > Bacteria > Bacilli > Staphylococcus)
Projected from a reference pathway through KEGG orthologs, so not all of it need apply to this organism.
Class: Metabolism > Carbohydrate metabolism

Pentose phosphate pathway (Pentose phosphate cycle) (module M00004, complete in this genome):
Step 1: beta-D-Glucose 6-phosphate => D-Glucono-1,5-lactone 6-phosphate. beta-D-Glucose 6-phosphate + NADP+ <=> D-Glucono-1,5-lactone 6-phosphate + NADPH + H+ (R02736, EC 1.1.1.363, 1.1.1.49). Catalysed by glucose-6-phosphate 1-dehydrogenase: A284_00505, A284_06190, A284_12332. Alternatively: beta-D-Glucose 6-phosphate + NAD+ <=> D-Glucono-1,5-lactone 6-phosphate + NADH + H+ (R10907, EC 1.1.1.363). Catalysed by glucose-6-phosphate 1-dehydrogenase: A284_00505, A284_06190, A284_12332.
Step 2: D-Glucono-1,5-lactone 6-phosphate => 6-Phospho-D-gluconate. D-Glucono-1,5-lactone 6-phosphate + H2O <=> 6-Phospho-D-gluconate (R02035, EC 3.1.1.31). Catalysed by 6-phosphogluconolactonase: A284_04400.
Step 3: 6-Phospho-D-gluconate => D-Ribulose 5-phosphate. 6-Phospho-D-gluconate + NADP+ <=> D-Ribulose 5-phosphate + CO2 + NADPH + H+ (R01528, EC 1.1.1.44). Catalysed by 6-phosphogluconate dehydrogenase: A284_00510, A284_06175, A284_12327. Alternatively: 6-Phospho-D-gluconate + NAD+ <=> D-Ribulose 5-phosphate + CO2 + NADH + H+ (R10221, EC 1.1.1.343). Catalysed by 6-phosphogluconate dehydrogenase: A284_00510, A284_06175, A284_12327.
Step 4: D-Ribulose 5-phosphate <=> D-Xylulose 5-phosphate (R01529, EC 5.1.3.1). Catalysed by ribulose-phosphate 3-epimerase: A284_07505.
Step 5: From the product of step 3: D-Ribulose 5-phosphate <=> D-Ribose 5-phosphate. D-Ribose 5-phosphate <=> D-Ribulose 5-phosphate (R01056, EC 5.3.1.6). Catalysed by ribose 5-phosphate isomerase A: A284_02845.
Step 6: D-Ribose 5-phosphate + D-Xylulose 5-phosphate <=> Sedoheptulose 7-phosphate + D-Glyceraldehyde 3-phosphate. Sedoheptulose 7-phosphate + D-Glyceraldehyde 3-phosphate <=> D-Ribose 5-phosphate + D-Xylulose 5-phosphate (R01641, EC 2.2.1.1). Catalysed by transketolase: A284_06920.
Step 7: Sedoheptulose 7-phosphate + D-Glyceraldehyde 3-phosphate <=> D-Erythrose 4-phosphate + D-Fructose 6-phosphate (R08575, EC 2.2.1.2). Catalysed by transaldolase: A284_04900.
Step 8: D-Erythrose 4-phosphate + D-Xylulose 5-phosphate <=> D-Fructose 6-phosphate + D-Glyceraldehyde 3-phosphate. D-Fructose 6-phosphate + D-Glyceraldehyde 3-phosphate <=> D-Erythrose 4-phosphate + D-Xylulose 5-phosphate (R01067, EC 2.2.1.1). Catalysed by transketolase: A284_06920.
Step 9: D-Fructose 6-phosphate <=> alpha-D-Glucose 6-phosphate. alpha-D-Glucose 6-phosphate <=> D-Fructose 6-phosphate (R13199, EC 5.3.1.9). Catalysed by glucose-6-phosphate isomerase: pgi (A284_08905), pgi (A284_12322).
Step 10: alpha-D-Glucose 6-phosphate <=> beta-D-Glucose 6-phosphate (R02739, EC 5.3.1.9). Catalysed by glucose-6-phosphate isomerase: pgi.

Formaldehyde assimilation, ribulose monophosphate pathway (module M00345, complete in this genome):
Step 1: D-Ribulose 5-phosphate + Formaldehyde <=> D-arabino-Hex-3-ulose 6-phosphate (R05338, EC 4.1.2.43). Catalysed by 3-hexulose-6-phosphate synthase: A284_00525, A284_10445, A284_12317.
Step 2: D-arabino-Hex-3-ulose 6-phosphate <=> D-Fructose 6-phosphate (R05339, EC 5.3.1.27). Catalysed by 6-phospho-3-hexuloisomerase: A284_00530, A284_10440, A284_12312.
Step 3: D-Fructose 6-phosphate => D-Fructose 1,6-bisphosphate. ATP + D-Fructose 6-phosphate <=> ADP + D-Fructose 1,6-bisphosphate (R00756, EC 2.7.1.11). Catalysed by 6-phosphofructokinase 1: A284_05300.
Step 4: D-Fructose 1,6-bisphosphate <=> D-Glyceraldehyde 3-phosphate. D-Fructose 1,6-bisphosphate <=> Glycerone phosphate + D-Glyceraldehyde 3-phosphate (R01068, EC 4.1.2.13). Catalysed by fructose-bisphosphate aldolase, class I: A284_01445; fructose-bisphosphate aldolase, class II: A284_03840.

Further reactions:
* 2-Dehydro-3-deoxy-6-phospho-D-gluconate <=> D-Glyceraldehyde 3-phosphate + Pyruvate (R05605, EC 4.1.2.14). Catalysed by 2-dehydro-3-deoxyphosphogluconate aldolase / (4S)-4-hydroxy-2-oxoglutarate aldolase: A284_11505.
* D-Ribose 5-phosphate <=> 5-Phospho-alpha-D-ribose 1-diphosphate. ATP + D-Ribose 5-phosphate <=> AMP + 5-Phospho-alpha-D-ribose 1-diphosphate (R01049, EC 2.7.6.1). Catalysed by ribose-phosphate pyrophosphokinase: A284_10850.
* 2-Dehydro-3-deoxy-D-gluconate => 2-Dehydro-3-deoxy-6-phospho-D-gluconate. ATP + 2-Dehydro-3-deoxy-D-gluconate <=> ADP + 2-Dehydro-3-deoxy-6-phospho-D-gluconate (R01541, EC 2.7.1.45). Catalysed by 2-dehydro-3-deoxygluconokinase: A284_11500.
* D-Fructose 1,6-bisphosphate => D-Fructose 6-phosphate. D-Fructose 1,6-bisphosphate + H2O <=> D-Fructose 6-phosphate + Orthophosphate (R00762, EC 3.1.3.11). Catalysed by fructose-1,6-bisphosphatase III: A284_01950.
* alpha-D-Glucose 6-phosphate <=> beta-D-Fructose 6-phosphate (R02740, EC 5.3.1.9). Catalysed by glucose-6-phosphate isomerase: pgi.
* D-Gluconic acid => 6-Phospho-D-gluconate. ATP + D-Gluconic acid <=> ADP + 6-Phospho-D-gluconate (R01737, EC 2.7.1.12). Catalysed by gluconokinase: A284_02020.
* D-Ribose <=> D-Ribose 5-phosphate. ATP + D-Ribose <=> ADP + D-Ribose 5-phosphate (R01051, EC 2.7.1.15). Catalysed by ribokinase: A284_00365.
* alpha-D-Ribose 1-phosphate <=> D-Ribose 5-phosphate (R01057, EC 5.4.2.2, 5.4.2.7). Catalysed by phosphoglucomutase: A284_02050; phosphopentomutase: A284_03785.
* beta-D-Glucose <=> D-Glucono-1,5-lactone. beta-D-Glucose + NAD+ <=> D-Glucono-1,5-lactone + NADH + H+ (R01520, EC 1.1.1.47). Catalysed by glucose 1-dehydrogenase: A284_03280.
* beta-D-Glucose <=> D-Glucono-1,5-lactone. beta-D-Glucose + NADP+ <=> D-Glucono-1,5-lactone + NADPH + H+ (R01521, EC 1.1.1.47). Catalysed by glucose 1-dehydrogenase: A284_03280.
* 2-Deoxy-D-ribose 1-phosphate <=> 2-Deoxy-D-ribose 5-phosphate (R02749, EC 5.4.2.7). Catalysed by phosphopentomutase: A284_03785.
* 2-Deoxy-D-ribose 5-phosphate <=> D-Glyceraldehyde 3-phosphate. 2-Deoxy-D-ribose 5-phosphate <=> D-Glyceraldehyde 3-phosphate + Acetaldehyde (R01066, EC 4.1.2.4). Catalysed by deoxyribose-phosphate aldolase: A284_03775.
* Deoxyribose <=> 2-Deoxy-D-ribose 5-phosphate. 2-Deoxy-D-ribose 5-phosphate + ADP <=> Deoxyribose + ATP (R02750, EC 2.7.1.15). Catalysed by ribokinase: A284_00365.

Modules complete in this genome:
* Formaldehyde assimilation, ribulose monophosphate pathway (M00345)
* Pentose phosphate pathway (Pentose phosphate cycle) (M00004)
* PRPP biosynthesis, ribose-5P => PRPP (M00005)
* Pentose phosphate pathway, oxidative phase, glucose-6P => ribulose-5P (M00006)
* Pentose phosphate pathway, non-oxidative phase, fructose-6P => ribose-5P (M00007)
* Pentose phosphate pathway, archaea, fructose-6P => ribose-5P (M00580)
